Pyridoxine 5'-phosphate biosynthesis in Coprobacter secundus subsp. similis

Class: Cofactor biosynthesis. Proteins placed by automatic annotation (unreviewed entries).

Sub-pathway: pyridoxine 5'-phosphate from D-erythrose 4-phosphate
Step 2 of 5: 4-phosphoerythronate dehydrogenase (EC 1.1.1.290). Genes: pdxB (Cop2CBH44_24100, A0A7G1I3C9)
  4-phospho-D-erythronate + NAD(+) = (R)-3-hydroxy-2-oxo-4-phosphooxybutanoate + NADH + H(+) [RHEA:18829]
Step 3 of 5: phosphoserine transaminase (EC 2.6.1.52). Genes: serC (Cop2CBH44_32060, A0A7G1I0T7)
  4-(phosphooxy)-L-threonine + 2-oxoglutarate = (R)-3-hydroxy-2-oxo-4-phosphooxybutanoate + L-glutamate [RHEA:16573]
  O-phospho-L-serine + 2-oxoglutarate = 3-phosphooxypyruvate + L-glutamate [RHEA:14329]
Step 5 of 5: pyridoxine 5'-phosphate synthase (EC 2.6.99.2). Genes: pdxJ (Cop2CBH44_19170, A0A7G1HYN7)
  3-amino-2-oxopropyl phosphate + 1-deoxy-D-xylulose 5-phosphate = pyridoxine 5'-phosphate + phosphate + 2 H2O + H(+) [RHEA:15265]
